Organism: Desulfurispirillum indicum S5. Proteins placed by automatic annotation (unreviewed entries).

Sub-pathway: CMP-3-deoxy-D-manno-octulosonate from 3-deoxy-D-manno-octulosonate and CTP
Step 1 of 1: 3-deoxy-manno-octulosonate cytidylyltransferase (EC 2.7.7.38). Genes: kdsB (Selin_0181, E6W5Z9)
  3-deoxy-alpha-D-manno-oct-2-ulosonate + CTP = CMP-3-deoxy-beta-D-manno-octulosonate + diphosphate [RHEA:23448]

Pathway: CMP-3-deoxy-D-manno-octulosonate biosynthesis (nucleotide-sugar biosynthesis) in Desulfurispirillum indicum S5.
